A KEGG organism pathway
Organism: Mycolicibacterium vaccae (Prokaryotes > Bacteria > Actinomycetota > Mycolicibacterium)
Derived from the reference map by orthology, which does not show that the pathway is active here.

Genes
  MYVA_4738: short-chain dehydrogenase [K00076; EC 1.1.1.159]
  MYVA_4790: oxidoreductase [K00076; EC 1.1.1.159]
  MYVA_0257: AMP-dependent synthetase [K15868; EC 6.2.1.7]

Name of this pathway: Secondary bile acid biosynthesis - Mycolicibacterium vaccae
KEGG pathway mvq00121
Class: Metabolism > Lipid metabolism
